Chlorella Ohadii GEM (fayazsoleymani/c_ohadii_GEM): Pantothenate and CoA biosynthesis
Organism: Chlorella ohadii
3 reactions and 4 genes.
The model file names no subsystems; reactions are grouped by the subsystem or pathway that their identifiers have in BiGG, VMH, KEGG or MetaCyc, so a group may be only a fragment of its pathway.

1. pantetheine kinase, EC 2.7.1.34
   pantetheine + ATP → 4'-phosphopantetheine + H+ + ADP  (cytoplasm)
   Genes: KAI7844383.1

2. pyruvate:pyruvate acetaldehydetransferase (decarboxylating);
   2-Acetolactate + CO2 → 2 pyruvate  (chloroplast)
   Genes: KAI7837666.1 and KAI7837667.1 and KAI7844557.1

3. ATP:pantothenate 4'-phosphotransferase
   N-[(R)-pantothenoyl]-L-cysteine + ATP → (R)-4'-phosphopantothenoyl-L-cysteine + ADP  (cytoplasm)
   Genes: KAI7844383.1

Genes: KAI7844383.1, KAI7837666.1, KAI7837667.1, KAI7844557.1